Glycosaminoglycan degradation - Trichophyton benhamiae
KEGG pathway abe00531
Organism: Trichophyton benhamiae (Eukaryotes > Fungi > Ascomycetes > Eurotiomycetes)
Projected from a reference pathway through KEGG orthologs, so not all of it need apply to this organism.
Class: Metabolism > Glycan biosynthesis and metabolism

## Reactions
* (Gal)1 (GlcNAc)2 (S)1 => (Gal)1 (GlcNAc)1 (S)1. G13074 + H2O <=> G01391 + N-Acetyl-D-glucosamine (R07809, EC 3.2.1.52). Catalysed by hexosaminidase: ARB_07893, ARB_01353.
* (Gal)1 (GlcNAc)2 (S)2 => (Gal)1 (GlcNAc)1 (S)1. G13073 + H2O <=> G01391 + N-Acetyl-D-glucosamine 6-sulfate (R07810, EC 3.2.1.52). Catalysed by hexosaminidase: ARB_07893, ARB_01353.
* (GlcA)1 (GlcNAc)2 <=> (GlcA)1 (GlcNAc)1. G00711 + H2O <=> G10008 + N-Acetyl-D-glucosamine (R10831, EC 3.2.1.52). Catalysed by beta-N-acetylhexosaminidase: ARB_02410, ARB_05102.
